AGORA2 Hafnia alvei HUMV 5920: Valine, leucine, and isoleucine metabolism
Organism: Hafnia alvei HUMV 5920
25 reactions and 23 genes.
Reactions are grouped by the subsystem they have in other AGORA2 strains.

1. (R)-2,3-Dihydroxy-3-methylpentanoate:NADP+ oxidoreductase (23DHMPO), EC 1.1.1.86
   (R)-2,3-Dihydroxy-3-methylpentanoate + NADP+ <=> (R)-3-Hydroxy-3-methyl-2-oxopentanoate + H+ + NADPH  (cytoplasm)
   Genes: Hafnia_alvei_HUMV_5920__.RAST.CDS.1216

2. (S)-2-Aceto-2-hydroxybutanoate isomerase (2AHBUTI), EC 1.1.1.86, 5.4.99.3
   (S)-2-Aceto-2-hydroxybutanoate <=> (R)-3-Hydroxy-3-methyl-2-oxopentanoate  (cytoplasm)
   Genes: Hafnia_alvei_HUMV_5920__.RAST.CDS.1216

3. acyl-CoA dehydrogenase (Isobutiryl-CoA) (ACOADH2), EC 1.3.8.1
   2 isobutyryl-CoA(4-) + O2 => 2 2-Methylprop-2-enoyl-CoA + 2 H2O  (cytoplasm)
   Genes: Hafnia_alvei_HUMV_5920__.RAST.CDS.2319

4. dihydroxy-acid dehydratase (2,3-dihydroxy-3-methylbutanoate) (DHAD1), EC 4.2.1.9
   (R)-2,3-Dihydroxy-3-methylbutanoate => 3-methyl-2-oxobutanoate + H2O  (cytoplasm)
   Genes: Hafnia_alvei_HUMV_5920__.RAST.CDS.1219 or Hafnia_alvei_HUMV_5920__.RAST.CDS.1822

5. 3-methyl-2-oxobutanoate synthase (3MOBS), EC 2.3.3.13, 4.1.3.12
   3-Carboxy-3-hydroxy-4-methylpentanoate + CoA + H+ <=> 3-methyl-2-oxobutanoate + Acetyl-CoA + H2O  (cytoplasm)
   Genes: Hafnia_alvei_HUMV_5920__.RAST.CDS.2148

6. Valine Transaminase (VALTA), EC 2.6.1.42, 2.6.1.6
   2-Oxoglutarate + L-valine <=> 3-methyl-2-oxobutanoate + L-glutamate  (cytoplasm)
   Genes: Hafnia_alvei_HUMV_5920__.RAST.CDS.1220

7. Valine-pyruvate aminotransferase, reversible (VPAMTr), EC 2.6.1.66
   Pyruvate + L-valine <=> 3-methyl-2-oxobutanoate + L-alanine  (cytoplasm)
   Genes: Hafnia_alvei_HUMV_5920__.RAST.CDS.1338

8. Isoleucine Transaminase (ILETA), EC 2.6.1.42
   2-Oxoglutarate + L-isoleucine <=> 3-methyl-2-oxopentanoate + L-glutamate  (cytoplasm)
   Genes: Hafnia_alvei_HUMV_5920__.RAST.CDS.1220

9. 2-oxoisovalerate dehydrogenase (acylating; 3-methyl-2-oxopentanoate) (OIVD3), EC 1.2.1.25
   3-methyl-2-oxopentanoate + CoA + NAD+ => 2-methylbutanoyl-CoA(4-) + CO2 + NADH  (cytoplasm)

10. (S)-2-methylbutanoyl-CoA:oxygen 2,3-oxidoreductase (ACOAD20), EC 1.3.8.1
   2 2-methylbutanoyl-CoA(4-) + O2 => 2 2-methylcrotonoyl-CoA(4-) + 2 H2O  (cytoplasm)
   Genes: Hafnia_alvei_HUMV_5920__.RAST.CDS.2319

11. Leucine Transaminase (LEUTA), EC 2.6.1.42, 2.6.1.6, 2.6.1.67
   2-Oxoglutarate + L-leucine <=> 4-methyl-2-oxopentanoate + L-glutamate  (cytoplasm)
   Genes: Hafnia_alvei_HUMV_5920__.RAST.CDS.1220

12. 2-oxoisovalerate dehydrogenase (acylating; 4-methyl-2-oxopentaoate) (OIVD1r), EC 1.2.1.25
   4-methyl-2-oxopentanoate + CoA + NAD+ <=> CO2 + Isovaleryl-CoA + NADH  (cytoplasm)

13. Dihydroxy-acid dehydratase (2,3-dihydroxy-3-methylpentanoate) (DHAD2), EC 4.2.1.9
   (R)-2,3-Dihydroxy-3-methylpentanoate => 3-methyl-2-oxopentanoate + H2O  (cytoplasm)
   Genes: Hafnia_alvei_HUMV_5920__.RAST.CDS.1822 or Hafnia_alvei_HUMV_5920__.RAST.CDS.1219

14. 3 hydroxyisobutyrate dehydrogenase (HIBD), EC 1.1.1.31
   3-hydroxy-2-methylpropanoate + NAD+ => 2-methyl-3-oxopropanoate + H+ + NADH  (cytoplasm)
   Genes: Hafnia_alvei_HUMV_5920__.RAST.CDS.1113 or Hafnia_alvei_HUMV_5920__.RAST.CDS.2711

15. 3-isopropylmalate dehydrogenase (EC 1.1.1.85) (IPMDr)
   3-Carboxy-2-hydroxy-4-methylpentanoate + NAD+ <=> 3-Carboxy-4-methyl-2-oxopentanoate + H+ + NADH  (cytoplasm)
   Genes: Hafnia_alvei_HUMV_5920__.RAST.CDS.2147

16. 3-isopropylmalate dehydratase (IPPMIa), EC 4.2.1.33
   3-Carboxy-2-hydroxy-4-methylpentanoate <=> 2-Isopropylmaleate + H2O  (cytoplasm)
   Genes: Hafnia_alvei_HUMV_5920__.RAST.CDS.2145 or Hafnia_alvei_HUMV_5920__.RAST.CDS.2146 or (Hafnia_alvei_HUMV_5920__.RAST.CDS.2146 and Hafnia_alvei_HUMV_5920__.RAST.CDS.2145)

17. 2-isopropylmalate hydratase (IPPMIb), EC 4.2.1.33
   2-Isopropylmaleate + H2O <=> 3-Carboxy-3-hydroxy-4-methylpentanoate  (cytoplasm)
   Genes: Hafnia_alvei_HUMV_5920__.RAST.CDS.2145 or Hafnia_alvei_HUMV_5920__.RAST.CDS.2146 or (Hafnia_alvei_HUMV_5920__.RAST.CDS.2145 and Hafnia_alvei_HUMV_5920__.RAST.CDS.2146)

18. ketol-acid reductoisomerase (2,3-dihydroxy-3-methylbutanoate) (KARA1), EC 1.1.1.86
   (R)-2,3-Dihydroxy-3-methylbutanoate + NADP+ <=> (S)-2-Acetolactate + H+ + NADPH  (cytoplasm)
   Genes: Hafnia_alvei_HUMV_5920__.RAST.CDS.1216

19. 2-Acetolactate pyruvate-lyase (carboxylating) (ACLS_b), EC 2.2.1.6
   (S)-2-Acetolactate + Thiamine diphosphate <=> Hydroxy ethyl Thiamin diphosphate + Pyruvate  (cytoplasm)
   Genes: ((Hafnia_alvei_HUMV_5920__.RAST.CDS.2154 or Hafnia_alvei_HUMV_5920__.RAST.CDS.1221) and (Hafnia_alvei_HUMV_5920__.RAST.CDS.1222 or Hafnia_alvei_HUMV_5920__.RAST.CDS.2153)) or Hafnia_alvei_HUMV_5920__.RAST.CDS.698

20. (S)-2-Aceto-2-hydroxybutanoate pyruvate-lyase (carboxylating) (ACHBPL), EC 2.2.1.6
   2-Oxobutanoate + Hydroxy ethyl Thiamin diphosphate <=> (S)-2-Aceto-2-hydroxybutanoate + Thiamine diphosphate  (cytoplasm)
   Genes: (Hafnia_alvei_HUMV_5920__.RAST.CDS.2153 or Hafnia_alvei_HUMV_5920__.RAST.CDS.1222) and (Hafnia_alvei_HUMV_5920__.RAST.CDS.1221 or Hafnia_alvei_HUMV_5920__.RAST.CDS.2154)

21. pyruvatethiamin diphosphate acetaldehydetransferase (ACLS_a), EC 2.2.1.6
   H+ + Pyruvate + Thiamine diphosphate => CO2 + Hydroxy ethyl Thiamin diphosphate  (cytoplasm)
   Genes: Hafnia_alvei_HUMV_5920__.RAST.CDS.137 or ((Hafnia_alvei_HUMV_5920__.RAST.CDS.1222 or Hafnia_alvei_HUMV_5920__.RAST.CDS.2153) and (Hafnia_alvei_HUMV_5920__.RAST.CDS.1221 or Hafnia_alvei_HUMV_5920__.RAST.CDS.2154)) or Hafnia_alvei_HUMV_5920__.RAST.CDS.698 or Hafnia_alvei_HUMV_5920__.RAST.CDS.2189

22. Lipoamide synthase (LPAMS), EC 1.2.4.1
   S-Acetyldihydrolipoamide + Thiamine diphosphate => Hydroxy ethyl Thiamin diphosphate + lipoamide  (cytoplasm)
   Genes: Hafnia_alvei_HUMV_5920__.RAST.CDS.2189

23. (S)-2-Acetolactate isomerase (ALACI), EC 5.4.99.3, 1.1.1.86
   (S)-2-Acetolactate <=> 2-Oxo-3-hydroxyisovalerate  (cytoplasm)
   Genes: Hafnia_alvei_HUMV_5920__.RAST.CDS.1216

24. ketol-acid reductoisomerase (2,3-dihydroxy-3-methylbutanoate) (KARA3), EC 1.1.1.86
   (R)-2,3-Dihydroxy-3-methylbutanoate + NADP+ <=> 2-Oxo-3-hydroxyisovalerate + H+ + NADPH  (cytoplasm)
   Genes: Hafnia_alvei_HUMV_5920__.RAST.CDS.1216

25. 2-Methylacetyl-CoA thiolase (MACCOAT), EC 2.3.1.16
   2-methylacetoacetyl-CoA(4-) + CoA => Acetyl-CoA + Propanoyl-CoA  (cytoplasm)
   Genes: Hafnia_alvei_HUMV_5920__.RAST.CDS.1900 or Hafnia_alvei_HUMV_5920__.RAST.CDS.440 or Hafnia_alvei_HUMV_5920__.RAST.CDS.2710 or Hafnia_alvei_HUMV_5920__.RAST.CDS.1114